AGORA2 Lactobacillus fermentum 28 3 CHN: Ubiquinone and other terpenoid-quinone biosynthesis
Organism: Lactobacillus fermentum 28 3 CHN
19 reactions and 7 genes.
Reactions are grouped by the subsystem they have in other AGORA2 strains.

1. S-adenosylmethione:2-demthylmenaquinole methyltransferase (menaquinone 8) (AMMQLT8), EC 2.1.1.163
   2-Demethylmenaquinol 8 + S-Adenosyl-L-methionine => S-Adenosyl-L-homocysteine + H+ + Menaquinol 8  (cytoplasm)

2. S-adenosylmethione:2-demthylmenaquinone methyltransferase (menaquinone 8) (AMMQT8r)
   2-Demethylmenaquinone 8 + S-Adenosyl-L-methionine <=> S-Adenosyl-L-homocysteine + H+ + Menaquinone 8  (cytoplasm)
   Genes: 575599.3.976.peg

3. Chorismate pyruvate lyase (CHRPL), EC 4.1.3.40
   chorismate => 4-hydroxybenzoate + Pyruvate  (cytoplasm)

4. Hydroxybenzoate octaprenyltransferase (HBZOPT), EC 2.5.1.39
   4-hydroxybenzoate + all-trans-Octaprenyl diphosphate => 3-Octaprenyl-4-hydroxybenzoate + Diphosphate  (cytoplasm)

5. Octaprenyl-hydroxybenzoate decarboxylase (OPHBDC), EC 4.1.1.-
   3-Octaprenyl-4-hydroxybenzoate + H+ => 2-Octaprenylphenol + CO2  (cytoplasm)

6. 2-Octaprenylphenol hydroxylase (anaerobic) (OPHHX3)
   2-Octaprenylphenol + 2 ATP + 3 H2O + NAD+ => 2-Octaprenyl-6-hydroxyphenol + 2 ADP + 3 H+ + NADH + 2 phosphate  (cytoplasm)

7. 2-octaprenyl-6-hydroxyphenol methylase (OHPHM), EC 2.1.1.222, 2.1.1.64
   2-Octaprenyl-6-hydroxyphenol + S-Adenosyl-L-methionine => 2-Octaprenyl-6-methoxyphenol + S-Adenosyl-L-homocysteine + H+  (cytoplasm)

8. 2-octaprenyl-6-methoxyphenol hydroxylase (anaerobic) (OMPHHX3), EC 1.14.13.-
   2-Octaprenyl-6-methoxyphenol + 2 ATP + 3 H2O + NAD+ => 2-Octaprenyl-6-methoxy-1,4-benzoquinol + 2 ADP + 3 H+ + NADH + 2 phosphate  (cytoplasm)

9. 2-Octaprenyl-6-methoxy-benzoquinol methylase (OMBZLM), EC 2.1.1.201
   2-Octaprenyl-6-methoxy-1,4-benzoquinol + S-Adenosyl-L-methionine => 2-Octaprenyl-3-methyl-6-methoxy- 1,4-benzoquinol + S-Adenosyl-L-homocysteine + H+  (cytoplasm)

10. 2-Octaprenyl-3-methyl-6-methoxy-1,4-benzoquinol hydroxylase (anaerobic) (OMMBLHX3), EC 1.14.13.-
   2-Octaprenyl-3-methyl-6-methoxy- 1,4-benzoquinol + 2 ATP + 3 H2O + NAD+ => 2-Octaprenyl-3-methyl-5-hydroxy-6-methoxy-1,4-benzoquinol + 2 ADP + 3 H+ + NADH + 2 phosphate  (cytoplasm)

11. 3-Dimethylubiquinonol 3-methyltransferase (DMQMT), EC 2.1.1.64
   2-Octaprenyl-3-methyl-5-hydroxy-6-methoxy-1,4-benzoquinol + S-Adenosyl-L-methionine => S-Adenosyl-L-homocysteine + H+ + Ubiquinol-8  (cytoplasm)

12. 2 succinyl 6 hydroxy 2 4 cyclohexadiene 1 carboxylate synthase (2S6HCC), EC 4.2.99.20, 2.2.1.9
   2-Oxoglutarate + H+ + Isochorismate <=> 2-Succinyl-6-hydroxy-2,4-cyclohexadiene-1-carboxylate + CO2 + Pyruvate  (cytoplasm)

13. O-succinylbenzoate-CoA synthase (SUCBZS), EC 4.2.1.-
   2-Succinyl-6-hydroxy-2,4-cyclohexadiene-1-carboxylate => H2O + o-Succinylbenzoate  (cytoplasm)
   Genes: 575599.3.377.peg

14. o-succinylbenzoate-CoA ligase (SUCBZL), EC 6.2.1.26
   ATP + CoA + o-Succinylbenzoate => AMP + Diphosphate + O-Succinylbenzoyl-CoA  (cytoplasm)
   Genes: 575599.3.139.peg

15. 1,4-dihydroxy-2-naphthoyl-CoA synthase (DHNAS)
   H+ + O-Succinylbenzoyl-CoA => 1,4-Dihydroxy-2-naphthoyl-CoA + H2O  (cytoplasm)
   Genes: HMPREF0513_RS00225

16. 1,4-dihydroxy-2-naphthoyl-CoA hydrolase (NCOAH)
   1,4-Dihydroxy-2-naphthoyl-CoA + H2O => CoA + 1,4-Dihydroxy-2-naphthoate + H+  (cytoplasm)
   Genes: 575599.3.141.peg

17. 1,4-dihydroxy-2-naphthoate octaprenyltransferase (DHNAOT)
   1,4-Dihydroxy-2-naphthoate + all-trans-Octaprenyl diphosphate => 2-Demethylmenaquinone 8 + CO2 + H+ + Diphosphate  (cytoplasm)
   Genes: 575599.3.1000.peg

18. naphthoate synthase (NPHS), EC 4.1.3.36
   O-Succinylbenzoyl-CoA => CoA + 1,4-Dihydroxy-2-naphthoate  (cytoplasm)
   Genes: 575599.3.140.peg

19. isochorismate synthase (ICHORS), EC 5.4.99.6
   chorismate <=> Isochorismate  (cytoplasm)

Genes: 575599.3.976.peg, 575599.3.1000.peg, HMPREF0513_RS00225, 575599.3.141.peg, 575599.3.140.peg, 575599.3.139.peg, 575599.3.377.peg